N(7)-methylguanine-tRNA biosynthesis in Macaca mulatta

Class: tRNA modification. Proteins placed by automatic annotation (unreviewed entries).

Member: tRNA (guanine(46)-N(7))-methyltransferase (EC 2.1.1.33). Genes: METTL1 (F7H363)
  guanosine(46) in tRNA + S-adenosyl-L-methionine = N(7)-methylguanosine(46) in tRNA + S-adenosyl-L-homocysteine [RHEA:42708]
Other members. Genes: WDR4 (A0A5F7Z9V8), METTL1 (A0ACM8QZT0)
